Organism: Lapillicoccus jejuensis. Proteins placed by automatic annotation (unreviewed entries).

Sub-pathway: D-fructose 6-phosphate from N-acetylneuraminate
Step 3 of 5: N-acylglucosamine-6-phosphate 2-epimerase (EC 5.1.3.9). Genes: nanE (FB458_1737, A0A542E013)
  an N-acyl-D-glucosamine 6-phosphate = an N-acyl-D-mannosamine 6-phosphate [RHEA:23932]
Step 5 of 5: glucosamine-6-phosphate deaminase (EC 3.5.99.6). Genes: nagB (FB458_1736, A0A542DZY7)
  alpha-D-glucosamine 6-phosphate + H2O = beta-D-fructose 6-phosphate + NH4(+) [RHEA:12172]

Pathway: N-acetylneuraminate degradation (amino-sugar metabolism) in Lapillicoccus jejuensis.
